Organism: Cardamine hirsuta
Source: MapMan bin assignment (PLAZA 5.0)

Genes assigned to this bin (2):
- CARHR203550
- CARHR278700

MapMan bin: RNA processing > organelle machinery > ribonuclease activities > endoribonuclease (MNU)
Identifier: 16.11.1.7
Parent bin: RNA processing > organelle machinery > ribonuclease activities
